MapMan bin: Photosynthesis > photophosphorylation > photosystem II > assembly > HCF244-OHP assembly factor complex
Species: Spirodela polyrhiza
Database: MapMan bin assignment (PLAZA 5.0)
Identifier: 1.1.1.3.7
Parent bin: Photosynthesis > photophosphorylation > photosystem II > assembly
Child terms with annotated genes: Photosynthesis > photophosphorylation > photosystem II > assembly > HCF244-OHP assembly factor complex > scaffold component HCF244 (1); Photosynthesis > photophosphorylation > photosystem II > assembly > HCF244-OHP assembly factor complex > component OHP2 (2)

Photosynthesis > photophosphorylation > photosystem II > assembly > HCF244-OHP assembly factor complex > scaffold component HCF244 (1):
Spipo1G0076600

Photosynthesis > photophosphorylation > photosystem II > assembly > HCF244-OHP assembly factor complex > component OHP2 (2):
- Spipo0G0048100
- Spipo21G0015500
